Glutamine biosynthesis in Tardibacter chloracetimidivorans JJ-A5

Genome GCF_001890385.1 (Alphaproteobacteria); 6 of 6 orthologous groups present.

- GdhA, Glutamate dehydrogenase (COG0334; EC 1.4.1.2;EC 1.4.1.4): BSL82_RS05105 (WP_226998628.1, 266 aa), BSL82_RS12700 (WP_072597840.1, 348 aa)
- GlnA, Glutamine synthetase (COG0174; EC 6.3.1.2): BSL82_RS12685 (WP_072597838.1, 470 aa)
- GltB1, Glutamate synthase domain 1 (COG0067; EC 1.4.1.13): BSL82_RS03080 (WP_072598568.1, 1546 aa)
- GltB2, Glutamate synthase domain 2 (COG0069; EC 1.4.1.13): BSL82_RS03080 (WP_072598568.1, 1546 aa), BSL82_RS05075 (WP_072596315.1, 538 aa)
- GltB3, Glutamate synthase domain 3 (COG0070; EC 1.4.1.13): BSL82_RS03080 (WP_072598568.1, 1546 aa)
- GltD, NADPH-dependent glutamate synthase small chain (COG0493; EC 1.4.1.13): BSL82_RS01105 (WP_072595641.1, 432 aa), BSL82_RS03075 (WP_072595981.1, 483 aa), BSL82_RS08640 (WP_072598693.1, 664 aa)
